Propanoyl-CoA degradation in Paracoccus halophilus

Class: Metabolic intermediate metabolism. Proteins placed by automatic annotation (unreviewed entries).

Sub-pathway: succinyl-CoA from propanoyl-CoA
Step 1 of 3: propionyl-CoA carboxylase (EC 6.4.1.3). Genes: IT41_15610 (A0A099EYK5)
  propanoyl-CoA + hydrogencarbonate + ATP = (S)-methylmalonyl-CoA + ADP + phosphate + H(+) [RHEA:23720]
